UMP biosynthesis via salvage pathway in Candidatus Acidianus copahuensis

Class: Pyrimidine metabolism. Proteins placed by automatic annotation (unreviewed entries).

Sub-pathway: UMP from uracil
Step 1 of 1: uracil phosphoribosyltransferase (EC 2.4.2.9). Genes: upp (CM19_09580, A0A031LJW3)
  UMP + diphosphate = 5-phospho-alpha-D-ribose 1-diphosphate + uracil [RHEA:13017]
